Glutathione biosynthesis in Guyparkeria halophila

Class: Sulfur metabolism. Proteins placed by automatic annotation (unreviewed entries).

Sub-pathway: glutathione from L-cysteine and L-glutamate
Step 2 of 2: glutathione synthase (EC 6.3.2.3). Genes: gshB (GM160_00870, A0A6I6D0I8)
  gamma-L-glutamyl-L-cysteine + glycine + ATP = glutathione + ADP + phosphate + H(+) [RHEA:13557]
